Pathway: Starch and sucrose metabolism - Gottschalkiaceae bacterium SANA
KEGG pathway gbx00500
Organism: Gottschalkiaceae bacterium SANA (Prokaryotes > Bacteria > other Bacillota > unclassified Gottschalkiaceae)
The steps and any description are KEGG's general ones. This genome's genes are matched to them by orthology.
Only part of this genome's gene assignments is listed here.
Class: Metabolism > Carbohydrate metabolism

## Glycogen biosynthesis, glucose-1P => glycogen/starch (module M00854, complete in this genome)
(1) D-Glucose 1-phosphate => UDP-glucose. UTP + D-Glucose 1-phosphate <=> Diphosphate + UDP-glucose (R00289, EC 2.7.7.9). Catalysed by UTP--glucose-1-phosphate uridylyltransferase: galU (SANA_16160).
(2) UDP-glucose => Amylose. Reaction R00292.
(3) From the substrate of step 1: D-Glucose 1-phosphate => ADP-glucose. ATP + D-Glucose 1-phosphate <=> Diphosphate + ADP-glucose (R00948, EC 2.7.7.27). Catalysed by glucose-1-phosphate adenylyltransferase: glgC (SANA_15940), glgD (SANA_15950).
(4) ADP-glucose => Amylose. ADP-glucose + Amylose <=> ADP + Amylose (R02421, EC 2.4.1.21). Catalysed by starch synthase: glgA (SANA_15960).
(5) Amylose <=> Starch (R02110, EC 2.4.1.18). Catalysed by 1,4-alpha-glucan branching enzyme: glgB (SANA_15920).

## Glycogen degradation, glycogen => glucose-6P (module M00855, partly present)
(1) Starch => D-Glucose 1-phosphate. Starch + Orthophosphate <=> Amylose + D-Glucose 1-phosphate (R02111, EC 2.4.1.1). Catalysed by glycogen phosphorylase: glgP (SANA_31880).
(2) D-Glucose 1-phosphate <=> D-Glucose 6-phosphate (R08639, EC 5.4.2.2). Catalysed by phosphoglucomutase: SANA_11430.

## Further reactions
- beta-D-Glucose 1-phosphate <=> D-Glucose 6-phosphate (R11310, EC 5.4.2.6). Catalysed by beta-phosphoglucomutase: pgmB_2 (SANA_31860).
- Cellobiose => D-Glucose. Cellobiose + H2O <=> 2 D-Glucose (R00306, EC 3.2.1.21). Catalysed by beta-glucosidase: SANA_02820.
- Cellulose => Cellodextrin. Cellulose + H2O <=> Cellulose + Cellodextrin (R11307, EC 3.2.1.4). Catalysed by endoglucanase: SANA_14470.
- Cellodextrin => Cellobiose + D-Glucose. Cellodextrin + (n-2) H2O <=> (n-2) D-Glucose + Cellobiose (R02887, EC 3.2.1.21). Catalysed by beta-glucosidase: SANA_02820.
- Cellodextrin <=> Cellobiose (R11308, EC 3.2.1.4). Catalysed by endoglucanase: SANA_14470.
- Dextrin => D-Glucose. Dextrin + H2O <=> D-Glucose + Dextrin (R01791, EC 3.2.1.10). Catalysed by oligo-1,6-glucosidase: malL (SANA_30500).
- Sucrose => D-Glucose + D-Fructose. Sucrose + H2O <=> D-Fructose + D-Glucose (R00801, EC 3.2.1.10). Catalysed by oligo-1,6-glucosidase: malL.
- Isomaltose => D-Glucose. Isomaltose + H2O <=> alpha-D-Glucose + D-Glucose (R01718, EC 3.2.1.10). Catalysed by oligo-1,6-glucosidase: malL.
- beta-D-Glucoside => D-Glucose. beta-D-Glucoside + H2O <=> D-Glucose + ROH (R03527, EC 3.2.1.21). Catalysed by beta-glucosidase: SANA_02820.

## Modules complete in this genome
- Glycogen biosynthesis, glucose-1P => glycogen/starch (M00854)
